Organism: Zea mays
Source: MapMan bin assignment (MapMan store resource 537)

Genes assigned to this bin (1):
- LOC100279332 (uncharacterized LOC100279332)

MapMan bin: Photosynthesis > photorespiration > glycine decarboxylase complex > aminomethyltransferase component T-protein
Identifier: 1.3.4.2
Parent bin: Photosynthesis > photorespiration > glycine decarboxylase complex
